Threonine biosynthesis in Methanoculleus bourgensis

Genome GCF_900036045.1 (Euryarchaeota); 1 of 3 orthologous groups present.

- ThrC, Threonine synthase (COG0498; EC 4.2.3.1): MAB1_RS00240 (WP_062260944.1, 430 aa), MAB1_RS03590 (WP_062262237.1, 400 aa)
  O-phospho-L-homoserine + H2O = L-threonine + phosphate
Not found in this genome: ThrB (COG0083), SrkA (COG2334)
